Glycerol degradation via glycerol kinase pathway in Cettia cetti

Class: Polyol metabolism. Proteins placed by automatic annotation (unreviewed entries).

Sub-pathway: sn-glycerol 3-phosphate from glycerol
Step 1 of 1: glycerol kinase (EC 2.7.1.30). Genes: Gk_0 (CETCET_R07050, A0A7L3PZR2)
  glycerol + ATP = sn-glycerol 3-phosphate + ADP + H(+) [RHEA:21644]

Not placed at a step:
Other members. Genes: Gk_1 (CETCET_R07059, A0A7L3QLQ2)
